Organism: Mus musculus
Source: Rat Genome Database disease ontology annotations
Evidence codes: ISO sequence orthology

Genes annotated directly (1):
- Blnk (B cell linker): ISO from OMIM; ISO from ClinVar PMID:10583958

Disease: agammaglobulinemia 4
An agammaglobulinemia that has material basis in a mutation a homozygous mutation in the BLNK gene on chromosome 10q23.2.
Identifier: DOID:0060027
Synonyms: AGM4; autosomal recessive agammaglobulinemia 4; autosomal recessive agammaglobulinemia due to BLNK defect; B cell linker protein deficiency; BLNK deficiency
Parent terms: is a autosomal recessive disease; is a agammaglobulinemia
